GRMZM2G448605 targets
Zea mays, PlantRegMap

Family: WRKY
Method: promoter motif matches that lie in conserved elements or pass the FunTFBS conservation filter

Targets with a functional binding site (FunTFBS) (10):
GRMZM2G081888, GRMZM2G397557, GRMZM2G045706, GRMZM2G009166, GRMZM2G164082, GRMZM2G057380, GRMZM2G156813, GRMZM2G343767, GRMZM2G136486, GRMZM2G423898

Targets with a motif in a conserved element (27):
GRMZM2G059893, GRMZM5G854613, GRMZM2G019430, GRMZM2G035103, GRMZM2G116685, GRMZM5G843914, AC234183.1_FG002, GRMZM5G880069, GRMZM2G076657, GRMZM2G550865, GRMZM2G509699, GRMZM5G874478, GRMZM2G052476, GRMZM2G023346, GRMZM2G162663, GRMZM5G836610, GRMZM2G112925, GRMZM2G113629, GRMZM2G131389, AC187891.3_FG006, GRMZM2G143765, AC208897.3_FG004, GRMZM2G075408, GRMZM2G122869, GRMZM2G138527,
GRMZM2G044143, GRMZM5G831399
